Flavobacterium_sp_S1_bc01_testmultiplegenomes (TheMEMOLab/SalmonMicrobialGenomeAtlas_SMGA): Sulfur metabolism
Organism: Flavobacterium sp. S1
4 reactions and 8 genes.

1. Sulfite reductase (ferredoxin)
   3 Oxidized ferredoxin + 3 H2O + Hydrogen sulfide <-> 3 Reduced ferredoxin + 2 H+ + Sulfite  (cytosol)
   Genes: Flavobacterium_sp._S1_bc01__testmultiplegenomes.RAST.CDS.1007

2. Sulfate adenyltransferase, EC 2.7.7.4
   ATP + GTP + H2O + sulfate -> 5-adenylyl sulfate(2-) + GDP + phosphate + Diphosphate  (cytosol)
   Genes: (Flavobacterium_sp._S1_bc01__testmultiplegenomes.RAST.CDS.1011 or Flavobacterium_sp._S1_bc01__testmultiplegenomes.RAST.CDS.1010) and Flavobacterium_sp._S1_bc01__testmultiplegenomes.RAST.CDS.1008

3. AMP,sulfite:thioredoxin-disulfide oxidoreductase(adenosine-5-phosphosulfate-forming)
   H2O + Phosphoadenosine phosphosulfate + Reduced thioredoxin -> AMP + 2 H+ + phosphate + Sulfite + Oxidized thioredoxin  (cytosol)
   Genes: Flavobacterium_sp._S1_bc01__testmultiplegenomes.RAST.CDS.1012

4. Thioredoxin reductase (EC 1.8.1.9)
   H+ + NADPH + Oxidized thioredoxin <-> NADP+ + Reduced thioredoxin  (cytosol)
   Genes: Flavobacterium_sp._S1_bc01__testmultiplegenomes.RAST.CDS.618 or Flavobacterium_sp._S1_bc01__testmultiplegenomes.RAST.CDS.1004 or Flavobacterium_sp._S1_bc01__testmultiplegenomes.RAST.CDS.190